Organism: Rhodophyticola porphyridii. Proteins placed by automatic annotation (unreviewed entries).

Member: phenylacetate--CoA ligase (EC 6.2.1.30). Genes: paaF (D9R08_00080, A0A3L9Y4W5)
  2-phenylacetate + ATP + CoA = phenylacetyl-CoA + AMP + diphosphate [RHEA:20956]

Pathway: phenylacetate degradation (aromatic compound metabolism) in Rhodophyticola porphyridii.
